Terpenoid backbone biosynthesis - Bradyrhizobium lupini
KEGG pathway blup00900
Organism: Bradyrhizobium lupini (Prokaryotes > Bacteria > Alphaproteobacteria > Bradyrhizobium)
Derived from the reference map by orthology, which does not show that the pathway is active here.
Only part of this genome's gene assignments is listed here.
Class: Metabolism > Metabolism of terpenoids and polyketides

## C5 isoprenoid biosynthesis, non-mevalonate pathway (module M00096, partly present)
(1) D-Glyceraldehyde 3-phosphate + Pyruvate <=> 1-Deoxy-D-xylulose 5-phosphate. Pyruvate + D-Glyceraldehyde 3-phosphate <=> 1-Deoxy-D-xylulose 5-phosphate + CO2 (R05636, EC 2.2.1.7). Catalysed by 1-deoxy-D-xylulose-5-phosphate synthase: dxs (AB3L03_08380).
(2) 1-Deoxy-D-xylulose 5-phosphate => 2-C-Methyl-D-erythritol 4-phosphate. 2-C-Methyl-D-erythritol 4-phosphate + NADP+ <=> 1-Deoxy-D-xylulose 5-phosphate + NADPH + H+ (R05688, EC 1.1.1.267). Catalysed by 1-deoxy-D-xylulose-5-phosphate reductoisomerase: dxr (AB3L03_36240).
(3) 2-C-Methyl-D-erythritol 4-phosphate => 4-(Cytidine 5'-diphospho)-2-C-methyl-D-erythritol. Reaction R05633.
(4) 4-(Cytidine 5'-diphospho)-2-C-methyl-D-erythritol => 2-Phospho-4-(cytidine 5'-diphospho)-2-C-methyl-D-erythritol. Reaction R05634.
(5) 2-Phospho-4-(cytidine 5'-diphospho)-2-C-methyl-D-erythritol => 2-C-Methyl-D-erythritol 2,4-cyclodiphosphate. Reaction R05637.
(6) 2-C-Methyl-D-erythritol 2,4-cyclodiphosphate => 1-Hydroxy-2-methyl-2-butenyl 4-diphosphate. 2-C-Methyl-D-erythritol 2,4-cyclodiphosphate + 2 Reduced ferredoxin <=> 1-Hydroxy-2-methyl-2-butenyl 4-diphosphate + H2O + 2 Oxidized ferredoxin (R08689, EC 1.17.7.1). Catalysed by (E)-4-hydroxy-3-methylbut-2-enyl-diphosphate synthase: ispG (AB3L03_16250). Alternatively: 1-Hydroxy-2-methyl-2-butenyl 4-diphosphate + H2O + Oxidized flavodoxin <=> 2-C-Methyl-D-erythritol 2,4-cyclodiphosphate + Reduced flavodoxin (R10859, EC 1.17.7.3). Catalysed by (E)-4-hydroxy-3-methylbut-2-enyl-diphosphate synthase: ispG.
(7) 1-Hydroxy-2-methyl-2-butenyl 4-diphosphate => Isopentenyl diphosphate. 1-Hydroxy-2-methyl-2-butenyl 4-diphosphate + 2 Reduced ferredoxin + 2 H+ <=> Isopentenyl diphosphate + 2 Oxidized ferredoxin + H2O (R05884, EC 1.17.7.4). Catalysed by 4-hydroxy-3-methylbut-2-en-1-yl diphosphate reductase: ispH (AB3L03_06660), ispH (AB3L03_20720).
(8) Isopentenyl diphosphate <=> Dimethylallyl diphosphate. Reaction R01123.

## Further reactions
  Acetyl-CoA <=> Acetoacetyl-CoA. 2 Acetyl-CoA <=> CoA + Acetoacetyl-CoA (R00238, EC 2.3.1.9). Catalysed by acetyl-CoA C-acetyltransferase: AB3L03_06975, AB3L03_09550, AB3L03_14875, AB3L03_28185.
  1-Hydroxy-2-methyl-2-butenyl 4-diphosphate => Dimethylallyl diphosphate. Dimethylallyl diphosphate + 2 Oxidized ferredoxin + H2O <=> 1-Hydroxy-2-methyl-2-butenyl 4-diphosphate + 2 Reduced ferredoxin + 2 H+ (R08210, EC 1.17.7.4). Catalysed by 4-hydroxy-3-methylbut-2-en-1-yl diphosphate reductase: ispH.
